# Nucleotide excision repair - Wielerella bovis
KEGG pathway wbo03420
Organism: Wielerella bovis (Prokaryotes > Bacteria > Betaproteobacteria > Wielerella)
Projected from a reference pathway through KEGG orthologs, so not all of it need apply to this organism.
Class: Genetic Information Processing > Replication and repair

## Genes
mfd (MIS45_07815): transcription-repair coupling factor [K03723; EC 5.6.2.4]
uvrA (MIS45_09445): excinuclease ABC subunit UvrA [K03701]
uvrB (MIS45_03745): excinuclease ABC subunit B [K03702]
uvrC (MIS45_00525): excinuclease ABC subunit UvrC [K03703]
MIS45_10280: UvrD-helicase domain-containing protein [K03657; EC 5.6.2.4]
polA (MIS45_01190): DNA polymerase I [K02335; EC 2.7.7.7]
MIS45_01015: NAD-dependent DNA ligase LigA [K01972; EC 6.5.1.2]
